Drought escape (DE) via ABA-dependent pathway

Organism: Chara braunii
Source: Plant Reactome R-CBA-9928995

Inferred computationally, by protein orthology, from the curated rice pathway; names of forms and residue numbers follow that pathway's proteins.

Part of: Mild drought

Steps:

1. Expression of PhyB (ABA-dependent)
Outputs: CBR_g52258
Takes place in: nucleoplasm
Inhibitors (-): ABA
Where:
  ABA = (+)-abscisate

Members (1): CBR_g52258